# Glycerophospholipid metabolism - Romboutsia ilealis
KEGG pathway ril00564
Organism: Romboutsia ilealis (Prokaryotes > Bacteria > Clostridia > Romboutsia)
Projected from a reference pathway through KEGG orthologs, so not all of it need apply to this organism.
Only part of this genome's gene assignments is listed here.
Class: Metabolism > Lipid metabolism

[Reactions]
- Phosphatidate => CDP-diacylglycerol. CTP + Phosphatidate <=> Diphosphate + CDP-diacylglycerol (R01799, EC 2.7.7.41). Catalysed by phosphatidate cytidylyltransferase: CRIB_1668.
- 1,2-Diacyl-sn-glycerol => Phosphatidate. ATP + 1,2-Diacyl-sn-glycerol <=> ADP + Phosphatidate (R02240, EC 2.7.1.107). Catalysed by diacylglycerol kinase (ATP): CRIB_469.
- Phosphatidylcholine => Choline phosphate + 1,2-Diacyl-sn-glycerol. Phosphatidylcholine + H2O <=> 1,2-Diacyl-sn-glycerol + Choline phosphate (R01312, EC 3.1.4.3). Catalysed by phospholipase C: CRIB_2125.
- sn-Glycerol 3-phosphate <=> Glycerone phosphate. sn-Glycerol 3-phosphate + NAD+ <=> Glycerone phosphate + NADH + H+ (R00842, EC 1.1.1.94). Catalysed by glycerol-3-phosphate dehydrogenase (NAD(P)+): CRIB_1975.
- sn-Glycerol 3-phosphate <=> Glycerone phosphate. sn-Glycerol 3-phosphate + NADP+ <=> Glycerone phosphate + NADPH + H+ (R00844, EC 1.1.1.94). Catalysed by glycerol-3-phosphate dehydrogenase (NAD(P)+): CRIB_1975.
- sn-Glycerol 3-phosphate => 1-Acyl-sn-glycerol 3-phosphate. Acyl phosphate + sn-Glycerol 3-phosphate <=> 1-Acyl-sn-glycerol 3-phosphate + Orthophosphate (R12241, EC 2.3.1.275). Catalysed by acyl phosphate:glycerol-3-phosphate acyltransferase: CRIB_1976.
- Phosphatidylethanolamine => Ethanolamine phosphate + 1,2-Diacyl-sn-glycerol. Phosphatidylethanolamine + H2O <=> 1,2-Diacyl-sn-glycerol + Ethanolamine phosphate (R02052, EC 3.1.4.3). Catalysed by phospholipase C: CRIB_2125.
- CDP-diacylglycerol => Phosphatidylglycerophosphate. CDP-diacylglycerol + sn-Glycerol 3-phosphate <=> CMP + Phosphatidylglycerophosphate (R01801, EC 2.7.8.5). Catalysed by CDP-diacylglycerol---glycerol-3-phosphate 3-phosphatidyltransferase: CRIB_1792.
- Phosphatidylglycerol => 1,2-Diacyl-sn-glycerol + 1,2-Diacyl-sn-glycerol. Phosphatidylglycerol + H2O <=> 1,2-Diacyl-sn-glycerol + sn-Glycerol 3-phosphate (R02027, EC 3.1.4.3). Catalysed by phospholipase C: CRIB_2125.

[Other genes on the map]
- CRIB_1518: lysophospholipase [K01048; EC 3.1.1.5]
